GMP biosynthesis in Desulfoscipio gibsoniae DSM 7213

Class: Purine metabolism. Proteins placed by automatic annotation (unreviewed entries).

Sub-pathway: GMP from XMP (L-Gln route)
Step 1 of 1: GMP synthase (glutamine-hydrolyzing) (EC 6.3.5.2). Genes: guaA (Desgi_2505, R4KJX9)
  XMP + L-glutamine + ATP + H2O = GMP + L-glutamate + AMP + diphosphate + 2 H(+) [RHEA:11680]
